Valine, leucine and isoleucine biosynthesis in [Faecalitalea] sp. UBA637 (metagenomic species pangenome msp_0160)
Subsystem of Gut microbiome atlas model msp_0160, a genome-scale metabolic model of [Faecalitalea] sp. UBA637 (metagenomic species pangenome msp_0160). It holds 5 reactions.
The model file names no subsystems; reactions are grouped by the subsystem or pathway that their identifiers have in BiGG, VMH, KEGG or MetaCyc, so a group may be only a fragment of its pathway.

- Pyruvate + L-Valine <=> L-Alanine + 3-Methyl-2-oxobutanoate in the cytosol. L-Valine:pyruvate aminotransferase (EC 2.6.1.66), no gene assigned.
- D-Citramalate <=> H2O + Citraconate in the cytosol. (R)-2-Methylmalate hydro-lyase (EC 4.2.1.35), no gene assigned.
- H2O + Citraconate <=> D-erythro-3-Methylmalate in the cytosol. rxn02751, no gene assigned.
- 2-Isopropylmalate <=> H2O + 2-Isopropylmaleate in the cytosol. 2-Isopropylmalate hydro-lyase (EC 4.2.1.33), no gene assigned.
- 3-Isopropylmalate <=> H2O + 2-Isopropylmaleate in the cytosol. 3-Isopropylmalate hydro-lyase (EC 4.2.1.33), no gene assigned.